One carbon pool by folate - Desulfovibrio piger
KEGG pathway dpg00670
Organism: Desulfovibrio piger (Prokaryotes > Bacteria > Thermodesulfobacteriota > Desulfovibrio)
The steps and any description are KEGG's general ones. This genome's genes are matched to them by orthology.
Only part of this genome's gene assignments is listed here.
Class: Metabolism > Metabolism of cofactors and vitamins

[Reactions]
* 5,10-Methylenetetrahydrofolate <=> Tetrahydrofolate. 5,10-Methylenetetrahydrofolate + dUMP + NADPH + H+ <=> Tetrahydrofolate + dTMP + NADP+ (R06613, EC 2.1.1.148). Catalysed by thymidylate synthase (FAD): DESPIGER_1351.

[Other genes on the map]
* DESPIGER_0511: Dihydrolipoamide dehydrogenase of pyruvate dehydrogenase complex [K00382; EC 1.8.1.4]
